Organism: Polynucleobacter meluiroseus. Proteins placed by automatic annotation (unreviewed entries).

Sub-pathway: FAD from FMN
Step 1 of 1: FAD synthase (EC 2.7.7.2); riboflavin kinase (EC 2.7.1.26). Genes: SAMN06295945_0317 (A0A240DXS3)
  FMN + ATP + H(+) = FAD + diphosphate [RHEA:17237]
  riboflavin + ATP = FMN + ADP + H(+) [RHEA:14357]

Pathway: FAD biosynthesis (cofactor biosynthesis) in Polynucleobacter meluiroseus.
